Pathway: Pantothenate and CoA biosynthesis - Chryseobacterium indoltheticum
KEGG pathway cil00770
Organism: Chryseobacterium indoltheticum (Prokaryotes > Bacteria > Bacteroidota > Chryseobacterium)
The steps and any description are KEGG's general ones. This genome's genes are matched to them by orthology.
Class: Metabolism > Metabolism of cofactors and vitamins

Coenzyme A biosynthesis, pantothenate => CoA (module M00120, complete in this genome):
1) Pantothenate => D-4'-Phosphopantothenate. ATP + Pantothenate <=> ADP + D-4'-Phosphopantothenate (R03018, EC 2.7.1.33). Catalysed by type III pantothenate kinase: EG358_02480.
2) D-4'-Phosphopantothenate => (R)-4'-Phosphopantothenoyl-L-cysteine. CTP + D-4'-Phosphopantothenate + L-Cysteine <=> CMP + Diphosphate + (R)-4'-Phosphopantothenoyl-L-cysteine (R04231, EC 6.3.2.5). Catalysed by phosphopantothenoylcysteine decarboxylase / phosphopantothenate---cysteine ligase: coaBC (EG358_00890).
3) (R)-4'-Phosphopantothenoyl-L-cysteine => Pantetheine 4'-phosphate. (R)-4'-Phosphopantothenoyl-L-cysteine <=> Pantetheine 4'-phosphate + CO2 (R03269, EC 4.1.1.36). Catalysed by phosphopantothenoylcysteine decarboxylase / phosphopantothenate---cysteine ligase: coaBC.
4) Pantetheine 4'-phosphate <=> Dephospho-CoA. ATP + Pantetheine 4'-phosphate <=> Diphosphate + Dephospho-CoA (R03035, EC 2.7.7.3). Catalysed by pantetheine-phosphate adenylyltransferase: EG358_04185.
5) Dephospho-CoA => CoA. ATP + Dephospho-CoA <=> ADP + CoA (R00130, EC 2.7.1.24). Catalysed by dephospho-CoA kinase: EG358_18795.

Pantothenate biosynthesis, valine/L-aspartate => pantothenate (module M00119, partly present):
1) L-Valine <=> 3-Methyl-2-oxobutanoic acid. L-Valine + 2-Oxoglutarate <=> 3-Methyl-2-oxobutanoic acid + L-Glutamate (R01214, EC 2.6.1.42). Catalysed by branched-chain amino acid aminotransferase: EG358_12750.
2) 3-Methyl-2-oxobutanoic acid => 2-Dehydropantoate. 5,10-Methylenetetrahydrofolate + 3-Methyl-2-oxobutanoic acid + H2O <=> Tetrahydrofolate + 2-Dehydropantoate (R01226, EC 2.1.2.11). Catalysed by 3-methyl-2-oxobutanoate hydroxymethyltransferase: panB (EG358_00425).
3) 2-Dehydropantoate <=> (R)-Pantoate. Reaction R02472. No gene is listed for this step.
4) New starting compound: L-Aspartate => beta-Alanine. L-Aspartate <=> beta-Alanine + CO2 (R00489, EC 4.1.1.11). Catalysed by aspartate 1-decarboxylase: EG358_17375.
5) (R)-Pantoate + beta-Alanine => Pantothenate. ATP + (R)-Pantoate + beta-Alanine <=> AMP + Diphosphate + Pantothenate (R02473, EC 6.3.2.1). Catalysed by pantoate--beta-alanine ligase: EG358_05630.

Further reactions:
* 3-Aminopropanal => beta-Alanine. 3-Aminopropanal + NAD+ + H2O <=> beta-Alanine + NADH + H+ (R00904, EC 1.2.1.3). Catalysed by aldehyde dehydrogenase (NAD+): EG358_13250.
* Acyl-carrier protein => Pantetheine 4'-phosphate + Apo-[acyl-carrier protein]. Acyl-carrier protein + H2O <=> Pantetheine 4'-phosphate + Apo-[acyl-carrier protein] (R01623, EC 3.1.4.14). Catalysed by acyl carrier protein phosphodiesterase: EG358_04995.
* Pantetheine => Pantetheine 4'-phosphate. ATP + Pantetheine <=> ADP + Pantetheine 4'-phosphate (R02971, EC 2.7.1.33). Catalysed by type III pantothenate kinase: EG358_02480.
* N-((R)-Pantothenoyl)-L-cysteine => (R)-4'-Phosphopantothenoyl-L-cysteine. ATP + N-((R)-Pantothenoyl)-L-cysteine <=> ADP + (R)-4'-Phosphopantothenoyl-L-cysteine (R04391, EC 2.7.1.33). Catalysed by type III pantothenate kinase: EG358_02480.

Modules complete in this genome:
* Coenzyme A biosynthesis, pantothenate => CoA (M00120)
